IMP biosynthesis via salvage pathway in Fannyhessea vaginae DSM 15829

Class: Purine metabolism. Proteins placed by automatic annotation (unreviewed entries).

Sub-pathway: IMP from hypoxanthine
Step 1 of 1: hypoxanthine phosphoribosyltransferase (EC 2.4.2.8). Genes: hpt (HMPREF0091_11093, F1T6P2)
  IMP + diphosphate = hypoxanthine + 5-phospho-alpha-D-ribose 1-diphosphate [RHEA:17973]
  GMP + diphosphate = guanine + 5-phospho-alpha-D-ribose 1-diphosphate [RHEA:25424]
